Pathway: C5-Branched dibasic acid metabolism - Antiquaquibacter oligotrophicus
KEGG pathway aog00660
Organism: Antiquaquibacter oligotrophicus (Prokaryotes > Bacteria > Actinomycetota > Antiquaquibacter)
Genes are placed on KEGG's reference pathway by orthology. The organism may not use every step.
Class: Metabolism > Carbohydrate metabolism

Isoleucine biosynthesis, pyruvate => 2-oxobutanoate (module M00535, partly present):
1. Pyruvate => (R)-2-Methylmalate. Reaction R07399. No gene is listed for this step.
2. (R)-2-Methylmalate <=> 2-Methylmaleate. (R)-2-Methylmalate <=> 2-Methylmaleate + H2O (R03896, EC 4.2.1.35). Catalysed by 3-isopropylmalate/(R)-2-methylmalate dehydratase large subunit: leuC (LH407_11755); 3-isopropylmalate/(R)-2-methylmalate dehydratase small subunit: leuD (LH407_11760).
3. 2-Methylmaleate <=> D-erythro-3-Methylmalate. 2-Methylmaleate + H2O <=> D-erythro-3-Methylmalate (R03898, EC 4.2.1.35). Catalysed by 3-isopropylmalate/(R)-2-methylmalate dehydratase large subunit: leuC; 3-isopropylmalate/(R)-2-methylmalate dehydratase small subunit: leuD.
4. D-erythro-3-Methylmalate <=> 2-Oxobutanoate. 2-Oxobutanoate + CO2 + NADH + H+ <=> D-erythro-3-Methylmalate + NAD+ (R00994, EC 1.1.1.85). Catalysed by 3-isopropylmalate dehydrogenase: LH407_11560.

Further reactions:
  Pyruvate => (S)-2-Acetolactate. (S)-2-Acetolactate + CO2 <=> 2 Pyruvate (R00226, EC 2.2.1.6). Catalysed by acetolactate synthase I/II/III large subunit: LH407_11180; acetolactate synthase I/III small subunit: ilvN (LH407_11185).
  (S)-2-Acetolactate => (R)-Acetoin. (S)-2-Acetolactate <=> (R)-Acetoin + CO2 (R02948, EC 4.1.1.5). Catalysed by acetolactate decarboxylase: budA (LH407_13185).
  Itaconate <=> Itaconyl-CoA. ATP + Itaconate + CoA <=> ADP + Orthophosphate + Itaconyl-CoA (R02404, EC 6.2.1.5). Catalysed by succinyl-CoA synthetase alpha subunit: sucD (LH407_05170); succinyl-CoA synthetase beta subunit: sucC (LH407_05175).
